A KEGG organism pathway
Organism: Oncorhynchus nerka (sockeye salmon) (Eukaryotes > Animals > Fishes > other Teleostei)
Derived from the reference map by orthology, which does not show that the pathway is active here.

## Reactions
- 1-(1-Alkenyl)-sn-glycero-3-phosphocholine => sn-Glycero-3-phosphocholine. 1-(1-Alkenyl)-sn-glycero-3-phosphocholine + H2O <=> Aldehyde + sn-Glycero-3-phosphocholine (R02745, EC 3.3.2.2). Catalysed by alkenylglycerophosphocholine hydrolase: 115127895, tmem86a (115134635).
- sn-Glycero-3-phosphoethanolamine => 1-(1-Alkenyl)-sn-glycero-3-phosphoethanolamine. 1-(1-Alkenyl)-sn-glycero-3-phosphoethanolamine + H2O <=> Aldehyde + sn-Glycero-3-phosphoethanolamine (R03415, EC 3.3.2.2). Catalysed by alkenylglycerophosphocholine hydrolase: 115127895, tmem86a.
- 1-(1-Alkenyl)-sn-glycero-3-phosphoethanolamine => O-1-Alk-1-enyl-2-acyl-sn-glycero-3-phosphoethanolamine. Acyl-CoA + 1-(1-Alkenyl)-sn-glycero-3-phosphoethanolamine <=> CoA + O-1-Alk-1-enyl-2-acyl-sn-glycero-3-phosphoethanolamine (R04413, EC 2.3.1.121). Catalysed by lysophospholipid acyltransferase: 115133350, 115136157.
- O-1-Alk-1-enyl-2-acyl-sn-glycero-3-phosphoethanolamine => 1-(1-Alkenyl)-sn-glycero-3-phosphoethanolamine. O-1-Alk-1-enyl-2-acyl-sn-glycero-3-phosphoethanolamine + H2O <=> 1-(1-Alkenyl)-sn-glycero-3-phosphoethanolamine + Carboxylate (R07379, EC 3.1.1.4). Catalysed by secretory phospholipase A2: 115103781, pla2g10 (115104179), 115109876, 115111046, pla2g1b (115111500), 115111501, 115116217, 115118796, pla2g12b (115124863), 115128055, proca1 (115137609), 115139937, 115141818, 115142570; phospholipase B1, membrane-associated: si:dkey-177p2.18 (115107328), plb1 (115107933); cytosolic phospholipase A2: 115103208, 115113873, pla2g4ab (115118189), 115124277, 115125526, 115136344, 115145305; HRAS-like suppressor 3: 115101347, 115115419, 115129233, 115130932, 115130933.
- 1-(1-Alkenyl)-sn-glycero-3-phosphoethanolamine => 1-(1-Alkenyl)-sn-glycerol. 1-(1-Alkenyl)-sn-glycero-3-phosphoethanolamine + H2O <=> 1-(1-Alkenyl)-sn-glycerol + Ethanolamine phosphate (R07380, EC 3.1.4.-). Catalysed by ectonucleotide pyrophosphatase/phosphodiesterase family member 6: enpp6 (115129263).
- 1-(1-Alkenyl)-sn-glycero-3-phosphoethanolamine => 1-(1-Alkenyl)-sn-glycero-3-phosphate. 1-(1-Alkenyl)-sn-glycero-3-phosphoethanolamine + H2O <=> 1-(1-Alkenyl)-sn-glycero-3-phosphate + Ethanolamine (R07388, EC 3.1.4.39). Catalysed by ectonucleotide pyrophosphatase/phosphodiesterase family member 2: 115128415, 115131584; lysophospholipase D: 115110013, gdpd1 (115137151), 115145249.
- O-1-Alk-1-enyl-2-acyl-sn-glycero-3-phosphoethanolamine <=> 1-Alkenyl-2-acylglycerol. O-1-Alk-1-enyl-2-acyl-sn-glycero-3-phosphoethanolamine + CMP <=> 1-Alkenyl-2-acylglycerol + CDP-ethanolamine (R07384, EC 2.7.8.1). Catalysed by choline/ethanolamine phosphotransferase: 115102592, 115132076, 115142723, cept1b (115142920).
- O-1-Alk-1-enyl-2-acyl-sn-glycero-3-phosphoethanolamine => 2-Acyl-1-(1-alkenyl)-sn-glycero-3-phosphate. O-1-Alk-1-enyl-2-acyl-sn-glycero-3-phosphoethanolamine + H2O <=> 2-Acyl-1-(1-alkenyl)-sn-glycero-3-phosphate + Ethanolamine (R07385, EC 3.1.4.4). Catalysed by phospholipase D1/2: 115104991, 115105624, 115129884, 115135834; phospholipase D3/4: 115137038, 115138451, 115141552, 115146265.
- 1-Alkyl-2-acetyl-sn-glycerol => 2-Acetyl-1-alkyl-sn-glycero-3-phosphocholine. CDP-choline + 1-Alkyl-2-acetyl-sn-glycerol <=> CMP + 2-Acetyl-1-alkyl-sn-glycero-3-phosphocholine (R04321, EC 2.7.8.2). Catalysed by diacylglycerol cholinephosphotransferase: 115107060, 115133040; choline/ethanolamine phosphotransferase: 115102592, 115132076, 115142723, cept1b.
- 2-Acetyl-1-alkyl-sn-glycero-3-phosphocholine => 1-Organyl-2-lyso-sn-glycero-3-phosphocholine. 2-Acetyl-1-alkyl-sn-glycero-3-phosphocholine + H2O <=> 1-Organyl-2-lyso-sn-glycero-3-phosphocholine + Acetate (R04452, EC 3.1.1.47). Catalysed by platelet-activating factor acetylhydrolase: 115107950, 115139186; platelet-activating factor acetylhydrolase IB subunit alpha: 115106818, 115134590, 115136804, 115141777; platelet-activating factor acetylhydrolase IB subunit beta/gamma: 115101367, 115105675, 115118296, 115140813.
- 1-Organyl-2-lyso-sn-glycero-3-phosphocholine => 2-Acetyl-1-alkyl-sn-glycero-3-phosphocholine. Acetyl-CoA + 1-Organyl-2-lyso-sn-glycero-3-phosphocholine <=> CoA + 2-Acetyl-1-alkyl-sn-glycero-3-phosphocholine (R03437, EC 2.3.1.67). Catalysed by lysophosphatidylcholine acyltransferase / lyso-PAF acetyltransferase: lpcat2 (115112492), 115128586, 115131403; lysophospholipid acyltransferase: 115133350, 115136157.
- 1-Organyl-2-lyso-sn-glycero-3-phosphocholine => 1-Radyl-2-acyl-sn-glycero-3-phosphocholine. Acyl-CoA + 1-Organyl-2-lyso-sn-glycero-3-phosphocholine <=> CoA + 1-Radyl-2-acyl-sn-glycero-3-phosphocholine (R03438, EC 2.3.1.23). Catalysed by lysophosphatidylcholine acyltransferase / lyso-PAF acetyltransferase: lpcat2, 115128586, 115131403.
- 1-Radyl-2-acyl-sn-glycero-3-phosphocholine => 1-Organyl-2-lyso-sn-glycero-3-phosphocholine. 1-Radyl-2-acyl-sn-glycero-3-phosphocholine + H2O <=> 1-Organyl-2-lyso-sn-glycero-3-phosphocholine + Carboxylate (R07387, EC 3.1.1.4). Catalysed by secretory phospholipase A2: 115103781, pla2g10, 115109876, 115111046, pla2g1b, 115111501, 115116217, 115118796, pla2g12b, 115128055, proca1, 115139937, 115141818, 115142570; phospholipase B1, membrane-associated: si:dkey-177p2.18, plb1; cytosolic phospholipase A2: 115103208, 115113873, pla2g4ab, 115124277, 115125526, 115136344, 115145305; HRAS-like suppressor 3: 115101347, 115115419, 115129233, 115130932, 115130933.
- 2-Acyl-1-alkyl-sn-glycero-3-phosphate => 1-Alkyl-2-acylglycerol. 2-Acyl-1-alkyl-sn-glycero-3-phosphate + H2O <=> 1-Alkyl-2-acylglycerol + Orthophosphate (R04162, EC 3.1.3.4). Catalysed by phospholipid phosphatase: 115102917, ppap2d (115104354), plpp1a (115105970), 115108335, 115111849, 115114605, 115116417, 115120290, 115121032, plpp3 (115125335), 115127098, 115127782, 115129802, 115140300, 115145460.
- 1-Alkyl-2-acylglycerol => 1-Alkyl-2-acylglycerophosphoethanolamine. CDP-ethanolamine + 1-Alkyl-2-acylglycerol <=> CMP + 1-Alkyl-2-acylglycerophosphoethanolamine (R06364, EC 2.7.8.1). Catalysed by choline/ethanolamine phosphotransferase: 115102592, 115132076, 115142723, cept1b.
- 1-Alkyl-2-acylglycerophosphoethanolamine => O-1-Alk-1-enyl-2-acyl-sn-glycero-3-phosphoethanolamine. 1-Alkyl-2-acylglycerophosphoethanolamine + 2 Ferrocytochrome b5 + Oxygen + 2 H+ <=> O-1-Alk-1-enyl-2-acyl-sn-glycero-3-phosphoethanolamine + 2 Ferricytochrome b5 + 2 H2O (R04571, EC 1.14.19.77). Catalysed by plasmanylethanolamine desaturase: peds1b (115102403), peds1a (115134320).
- 1-Alkyl-2-acylglycerol => 1-Radyl-2-acyl-sn-glycero-3-phosphocholine. 1-Alkyl-2-acylglycerol + CDP-choline <=> 1-Radyl-2-acyl-sn-glycero-3-phosphocholine + CMP (R07389, EC 2.7.8.2). Catalysed by diacylglycerol cholinephosphotransferase: 115107060, 115133040; choline/ethanolamine phosphotransferase: 115102592, 115132076, 115142723, cept1b.
- Galactosyl-1-alkyl-2-acylglycerol => Seminolipid. 3'-Phosphoadenylyl sulfate + Galactosyl-1-alkyl-2-acylglycerol <=> Adenosine 3',5'-bisphosphate + Seminolipid (R10805, EC 2.8.2.11). Catalysed by galactosylceramide sulfotransferase: 115104732, 115110614, 115110615, 115110985, gal3st1a (115140542).
- Acylglycerone phosphate => O-Alkylglycerone phosphate. Acylglycerone phosphate + Long-chain alcohol <=> O-Alkylglycerone phosphate + Long-chain acid anion (R04311, EC 2.5.1.26). Catalysed by alkyldihydroxyacetonephosphate synthase: agps (115109366).

## Compounds on the reference map, across all species
sn-Glycero-3-phosphocholine; Plasmenylcholine; sn-Glycero-3-phosphoethanolamine; 2-Acetyl-1-alkyl-sn-glycero-3-phosphate; 1-Alkyl-sn-glycerol; 1-Alkyl-2-acylglycerol; Acylglycerone phosphate; 1-Alkenyl-2-acylglycerol; O-Alkylglycerone phosphate; 1-Alkyl-2-acetyl-sn-glycerol; 1-Alkyl-sn-glycero-3-phosphate; 1-Organyl-2-lyso-sn-glycero-3-phosphocholine; 1-O-Alkyl-2-acetyl-3-acyl-sn-glycerol; 1-Alkyl-2-acylglycerophosphoethanolamine; 1-(1-Alkenyl)-sn-glycero-3-phosphocholine; 2-Acetyl-1-alkyl-sn-glycero-3-phosphocholine; 1-(1-Alkenyl)-sn-glycero-3-phosphoethanolamine; O-1-Alk-1-enyl-2-acyl-sn-glycero-3-phosphoethanolamine; 1-Radyl-2-acyl-sn-glycero-3-phosphocholine; 2-Acyl-1-alkyl-sn-glycero-3-phosphate; 1-(1-Alkenyl)-sn-glycerol; 1-(1-Alkenyl)-sn-glycero-3-phosphate; 2-Acyl-1-(1-alkenyl)-sn-glycero-3-phosphate; Seminolipid; Galactosyl-1-alkyl-2-acylglycerol

This pathway is Ether lipid metabolism - Oncorhynchus nerka (sockeye salmon).
KEGG pathway one00565
Class: Metabolism > Lipid metabolism

## Related pathways
- Glycerophospholipid metabolism
